Lipoteichoic acid biosynthesis in Adlercreutzia rubneri

Class: Cell wall biogenesis. Proteins placed by automatic annotation (unreviewed entries).

Other members. Genes: dltC (GO707_10895, A0A7K1T7W7)
